Ubiquinone and other terpenoid-quinone biosynthesis in unclassified Oscillibacter (metagenomic species pangenome msp_0874)
Subsystem of Gut microbiome atlas model msp_0874, a genome-scale metabolic model of unclassified Oscillibacter (metagenomic species pangenome msp_0874). It holds 5 reactions.
The model file names no subsystems; reactions are grouped by the subsystem or pathway that their identifiers have in BiGG, VMH, KEGG or MetaCyc, so a group may be only a fragment of its pathway.

- 2-Oxoglutarate + L-Tyrosine <=> L-Glutamate + p-hydroxyphenylpyruvate in the cytosol. L-Tyrosine:2-oxoglutarate aminotransferase (EC 2.6.1.1, 2.6.1.1, 2.6.1.9, 2.6.1.5, 2.6.1.57, 2.6.1.9), no gene assigned.
- S-Adenosyl-L-methionine + 2-Octaprenyl-6-methoxy-1,4-benzoquinone => S-Adenosyl-homocysteine + H+ + 2-Octaprenyl-3-methyl-6-methoxy-1,4-benzoquinone in the cytosol. rxn03397 (EC 2.1.1.-), no gene assigned.
- 1-4-Dihydroxy-2-naphthoate + Phytyl diphosphate => CO2 + PPi + H+ + Demethylphylloquinone in the cytosol. rxn04673 (EC 2.5.1.-), no gene assigned.
- S-Adenosyl-L-methionine + Demethylphylloquinone => S-Adenosyl-homocysteine + H+ + Vitamin K1 in the cytosol. rxn04674 (EC 2.1.1.-), no gene assigned.
- S-Adenosyl-L-methionine + H+ + 2dmmq7 => S-Adenosyl-homocysteine + mql7 in the cytosol. s-adenosylmethione:2-demethylmenaquinol methyltransferase (EC 2.1.1.-), no gene assigned.